Phospholipid metabolism in Pseudoduganella lutea

Class: Lipid metabolism. Proteins placed by automatic annotation (unreviewed entries).

Member: acyl phosphate:glycerol-3-phosphate acyltransferase (EC 2.3.1.275). Genes: plsY (EWM63_17420, A0A4P6KZ76)
  an acyl phosphate + sn-glycerol 3-phosphate = a 1-acyl-sn-glycero-3-phosphate + phosphate [RHEA:34075]
Member: phosphate acyltransferase (EC 2.3.1.274). Genes: plsX (EWM63_22105, A0A4P6L1S3)
  a fatty acyl-[ACP] + phosphate = an acyl phosphate + holo-[ACP] [RHEA:42292]
